L-tryptophan biosynthesis in Methanospirillum stamsii

Class: Amino-acid biosynthesis. Proteins placed by automatic annotation (unreviewed entries).

Sub-pathway: L-tryptophan from chorismate
Step 1 of 5: anthranilate synthase (EC 4.1.3.27). Genes: DLD82_12425 (A0A2V2N810)
  chorismate + L-glutamine = anthranilate + pyruvate + L-glutamate + H(+) [RHEA:21732]
Step 2 of 5: anthranilate phosphoribosyltransferase (EC 2.4.2.18). Genes: trpD (DLD82_12435, A0A2V2MY72)
  N-(5-phospho-beta-D-ribosyl)anthranilate + diphosphate = 5-phospho-alpha-D-ribose 1-diphosphate + anthranilate [RHEA:11768]
Step 3 of 5: phosphoribosylanthranilate isomerase (EC 5.3.1.24). Genes: trpF (DLD82_12445, A0A2V2N9U8)
  N-(5-phospho-beta-D-ribosyl)anthranilate = 1-(2-carboxyphenylamino)-1-deoxy-D-ribulose 5-phosphate [RHEA:21540]
Step 4 of 5: indole-3-glycerol-phosphate synthase (EC 4.1.1.48). Genes: DLD82_12440 (A0A2V2N173)
  1-(2-carboxyphenylamino)-1-deoxy-D-ribulose 5-phosphate + H(+) = (1S,2R)-1-C-(indol-3-yl)glycerol 3-phosphate + CO2 + H2O [RHEA:23476]
Step 5 of 5: tryptophan synthase (EC 4.2.1.20). Genes: trpB (DLD82_12450, A0A2V2MWW0), trpB (DLD82_05430, A0A2V2N579), trpA (DLD82_12455, A0A2V2NAU0)
  (1S,2R)-1-C-(indol-3-yl)glycerol 3-phosphate + L-serine = D-glyceraldehyde 3-phosphate + L-tryptophan + H2O [RHEA:10532]
